TCA cycle in Limimonas halophila DSM 25584
Subsystem of EMBL GEMs Limimonas halophila DSM 25584, a genome-scale metabolic model of Limimonas halophila DSM 25584. It holds 3 reactions and 3 genes.
The model file names no subsystems; reactions are grouped by the subsystem or pathway that their identifiers have in BiGG, VMH, KEGG or MetaCyc, so a group may be only a fragment of its pathway.

1. Pyruvate carboxylase (PC), EC 6.4.1.1
   ATP + Bicarbonate + Pyruvate => ADP + H+ + Oxaloacetate + Phosphate  (cytosol)
   Genes: WP_090022280.1

2. Pyruvate dehydrogenase (dihydrolipoamide dehydrogenase) reversible (PDHcr), EC 1.8.1.4
   NAD+ + Dihydrolipoamide => H+ + NADH + Lipoamide  (cytosol)
   Genes: WP_090021421.1

3. Oxoglutarate dehydrogenase (lipoamide) (AKGDa), EC 1.2.4.2
   2-Oxoglutarate + H+ + Lipoamide <=> CO2 + S Succinyldihydrolipoamide  (cytosol)
   Genes: WP_090020687.1